L-arginine biosynthesis in Laccaria amethystina LaAM-08-1

Class: Amino-acid biosynthesis. Proteins placed by automatic annotation (unreviewed entries).

Sub-pathway: N(2)-acetyl-L-ornithine from L-glutamate
Step 1 of 4: amino-acid N-acetyltransferase (EC 2.3.1.1). Genes: K443DRAFT_87005 (A0A0C9Y0M9)
  L-glutamate + acetyl-CoA = N-acetyl-L-glutamate + CoA + H(+) [RHEA:24292]
Step 1 of 4: amino-acid N-acetyltransferase (EC 2.3.1.1); glutamate N-acetyltransferase (EC 2.3.1.35). Genes: K443DRAFT_676312 (A0A0C9Y7L0)
  L-glutamate + acetyl-CoA = N-acetyl-L-glutamate + CoA + H(+) [RHEA:24292]
  N(2)-acetyl-L-ornithine + L-glutamate = N-acetyl-L-glutamate + L-ornithine [RHEA:15349]
Step 2 of 4: acetylglutamate kinase (EC 2.7.2.8). Genes: K443DRAFT_11039 (A0A0C9WK65), K443DRAFT_682682 (A0A0C9WUJ1), K443DRAFT_682678 (A0A0C9X3U2)
  N-acetyl-L-glutamate + ATP = N-acetyl-L-glutamyl 5-phosphate + ADP [RHEA:14629]

Not placed at a step:
Other members. Genes: K443DRAFT_673067 (A0A0C9Y1N5), K443DRAFT_84788 (A0A0C9YKH8)
